Organism: Brassica napus
Source: MapMan bin assignment (PLAZA 5.0)

Metal cation transporter (3):
C02p49920, A02p32320, A06p44090

Metal cation transporter (14):
A01p19270, A01p19280, A01p19290, A03p57550, A03p57560, A06p35070, A08p20340, C01p24220, C01p24230, C01p24240, C07p43480, C07p55770, C07p55780, C08p10390

Iron cation transporter (12):
C03p54490, A07p42440, A07p15240, A08p29050, A02p20900, A03p44120, C06p51000, C02p32760, A06p17200, C05p19890, C07p22390, C08p20650

MapMan bin: Solute transport > carrier-mediated transport > VIT family
Identifier: 24.2.12
Parent bin: Solute transport > carrier-mediated transport
Child terms with annotated genes: Solute transport > carrier-mediated transport > VIT family > metal cation transporter (VIT) (3); Solute transport > carrier-mediated transport > VIT family > metal cation transporter (MEB) (14); Solute transport > carrier-mediated transport > VIT family > iron cation transporter (VTL) (12)
